Organism: Beta vulgaris
Source: PlantRegMap
Method: promoter scan with the factor's binding motif, no further support

Genes with the motif in their promoter (1000):
Bv7_172590_rgyi Bv_041251z7829 Bv7_179360_azwj Bv5_120850_ukak Bv2_026340_szsq Bv6_147500_cwye Bv2_038010_xyjf Bv6_133450_shpp Bv3_052620_wkjf Bv8_190411z2905 Bv6_154740_ypdy Bv7_172910_myap Bv4_081340_wqcg Bv5_102730_momm Bv4_076860_asks Bv3_056910_oacn Bv3_062980_fdrf Bv5_115900_hqho Bv4_084750_jiks Bv8_199540_tmgz Bv_019521z1196 Bv3_061020_uqxg Bv5_123101z1670 Bv9_202540_dedp Bv8_186491z2744
Bv9_223470_nwkp Bv3_068900_gdph Bv3_057330_wdof Bv2_037000_dxau Bv3_051440_zeid Bv1_004030_mnqa Bv6_147940_riuo Bv5_109170_ypih Bv5_117890_jsjq Bv9_208361z3157 Bv6_138661z1860 Bv8_184421z2720 Bv2_036030_xhiz Bv4_073440_otes Bv8_185901z2735 Bv_031070_mpse Bv7_176400_njdy Bv3_055400_swir Bv9_213720_wywd Bv7_162100_nmor Bv5_110850_dwmn Bv3_062080_gnky Bv3_053220_cxup Bv1_019420_ihcz Bv6_144760_tigz
Bv6_132940_sniz Bv9_220540_qhfe Bv5_110030_qpkf Bv6_142390_kqpa Bv_003240_ttcu Bv9_211291z3253 Bv1_019270_pwfw Bv6_151150_dakj Bv7_164821z2443 Bv6_133340_zkhw Bv7_170390_iege Bv8_199140_zrhd Bv4_075350_mmrf Bv5_117960_qcic Bv3_058290_paan Bv_010571z316 Bv8_199190_fyks Bv5_115630_jkwj Bv_006160_edph Bv5_125251z1734 Bv9_224800_wfho Bv9_208570_zrwi Bv9_212260_wekj Bv7_158520_gjdd Bv2_046370_tfke
Bv5_103340_dmai Bv7_177700_dygi Bv6_134420_xnwu Bv2_031430_tsdz Bv4_084310_xcxr Bv7_169020_wnnx Bv7_167070_hkox Bv3_059700_dtto Bv2_045140_hajd Bv2_027870_jrar Bv2_037321z432 Bv3_055231z698 Bv3_070041z909 Bv6_154110_fupq Bv3_063640_gaoz Bv4_072680_wdri Bv_017280_jwyu Bv2_023930_xoxp Bv8_188280_zqur Bv2_045841z605 Bv9_222830_cusw Bv_015140_pxco Bv3_063240_yfkf Bv5_114320_qkdk Bv4_087551z1119
Bv9_216780_fqah Bv1_019210_hamc Bv_038310_fozp Bv5_107010_ecgj Bv9_205810_geen Bv2_035570_jijn Bv9_211950_ggak Bv5_110210_dmgh Bv6_150630_xiae Bv2_033111z368 Bv9_221060_uapa Bv5_126210_qiqh Bv4_081220_zwet Bv1_020310_knkr Bv2_036720_qqpj Bv9_218750_ekdw Bv1_012640_hnhs Bv6_147950_mwjw Bv9_218360_cefe Bv1_007110_kmky Bv6_133280_ypya Bv7_179090_riyd Bv9_218220_kaca Bv9_209281z3194 Bv6_139350_iwuj
Bv9_222550_mmjh Bv7_169100_qjcn Bv6_150090_nhyf Bv5_124990_mqcj Bv4_071860_jdco Bv1_003670_eocg Bv5_115500_tegh Bv_009831z302 Bv6_150900_tppx Bv_042051z8355 Bv3_069231z882 Bv2_035210_phpx Bv3_061830_dewy Bv1_002250_mgis Bv9_219230_nsuf Bv3_063040_udaq Bv_030810_wcry Bv3_059020_fpqp Bv_027910_tomw Bv5_116220_zthr Bv8_186600_imhy Bv7_163781z2382 Bv5_114200_xhxr Bv9_205360_tfyf Bv5_098450_cqnk
Bv1_005830_tcsw Bv8_190590_hnzn Bv7_160010_yrsz Bv_005870_zhpm Bv6_151530_rkwy Bv6_139851z1885 Bv4_081490_ahjo Bv9_218300_aguh Bv9_216680_uhsz Bv9_209910_tzhd Bv2_033070_srop Bv7_160350_pgxr Bv8_194020_jwkr Bv8_187631z2791 Bv_004530_tfhx Bv2_039391z519 Bv_002141z67 Bv4_074160_ejeh Bv_039621z6961 Bv_020790_zrmm Bv_003531z107 Bv9_219200_xghi Bv1_005070_wokp Bv2_037081z427 Bv1_013271z158
Bv3_050300_iyqy Bv_010300_dpwt Bv6_132910_cdga Bv6_138660_qxdy Bv3_061600_hpkt Bv4_077910_asca Bv9_210620_rrno Bv5_100390_phns Bv5_123740_ttia Bv3_050930_chza Bv3_064080_potm Bv_039001z6667 Bv2_045430_tsax Bv9_221830_jnfi Bv3_050630_qytm Bv9_222920_gehj Bv8_185220_npsn Bv6_135390_gwrr Bv_008740_tmsg Bv1_014850_ptsn Bv1_022220_ycon Bv6_136330_qazq Bv5_117130_ruyj Bv_000980_ejkk Bv1_010941z68
Bv7_171380_xqxi Bv1_011100_xymo Bv1_015490_wamm Bv4_081500_angk Bv7_179290_kcrj Bv3_068080_hefu Bv2_026140_dutm Bv2_028540_pjom Bv5_098490_qoet Bv1_013070_xzqh Bv1_008980_shaj Bv3_057120_nfgz Bv_006900_tmiq Bv7_164380_ipye Bv7_163800_ayga Bv1_008720_jnpu Bv6_139280_ymtp Bv9_216190_tegt Bv6_155100_mgkc Bv6_149180_wsdz Bv8_192800_rntx Bv6_147800_dzua Bv4_086400_qomn Bv2_037470_ridj Bv4_077930_gwnd
Bv9_223860_ddjc Bv9_203590_jyst Bv2_032750_hwas Bv1_014351z212 Bv5_113680_nqqz Bv1_005691z12 Bv2_044420_ropz Bv1_013081z148 Bv_009340_rcxi Bv5_109370_swqd Bv7_172150_pptz Bv5_107750_yeod Bv5_109470_oeyu Bv1_012370_upjm Bv2_039410_kezg Bv5_124411z1705 Bv4_079000_uzuo Bv2_032070_frcn Bv7_170580_aiyc Bv6_138541z1854 Bv_015050_qoih Bv9_222510_ickx Bv5_126010_hoxw Bv1_006200_yjuh Bv_019571z1213
Bv1_006060_daft Bv5_106050_aukz Bv4_093860_etgh Bv4_095190_rrar Bv3_067310_hfde Bv1_001570_qucw Bv9_220220_yhtg Bv7_169790_sauj Bv6_141110_ycim Bv1_002510_zftr Bv6_146570_igps Bv6_143540_ckmr Bv5_106230_xijh Bv_025830_nncj Bv6_139100_pnin Bv6_143870_ocme Bv4_089070_qtra Bv7_167641z2558 Bv6_136320_cinr Bv2_038730_uxgk Bv_042471z8712 Bv8_182130_qwne Bv7_173500_qisx Bv_011910_fidz Bv2_039400_pzzu
Bv7_173230_chqm Bv7_177381z2630 Bv4_092260_ddzu Bv4_092340_smrf Bv8_202180_fnce Bv3_053790_qsmm Bv7_175090_shrq Bv9_222450_emqk Bv1_008620_mukt Bv4_086871z1091 Bv8_188460_aupr Bv8_184620_knxz Bv3_055140_tjid Bv4_088350_mqcf Bv3_052950_qkjk Bv_015091z506 Bv5_108890_ethe Bv9_220320_coip Bv8_181880_cgpy Bv3_066390_atgi Bv_009560_jkhx Bv_037351z5911 Bv6_130930_qpih Bv8_192920_rkwh Bv8_201980_emdc
Bv9_222940_kpqh Bv4_073120_xcti Bv3_059110_ewcx Bv7_169710_iasw Bv2_039451z520 Bv6_150100_wspm Bv_031550_ceyx Bv5_101260_mcuq Bv4_079290_khdf Bv2_044780_rzxx Bv9_213491z3296 Bv5_102280_rnra Bv3_048600_ggio Bv6_140340_hwtk Bv6_147331z2151 Bv1_005240_mnyn Bv8_187251z2764 Bv2_041470_qgnu Bv8_201010_msxo Bv2_040130_usnd Bv7_172160_nhzq Bv7_167130_kugn Bv3_070431z925 Bv_015530_kjxx Bv9_218270_ssox
Bv9_202930_cgrp Bv1_021780_heut Bv4_072900_znpu Bv7_162810_dqkp Bv3_056490_hthk Bv1_005750_mhwo Bv2_033470_tjfw Bv6_144130_ohfu Bv_011560_xfpu Bv1_019000_powr Bv_029691z3327 Bv9_205901z3060 Bv_015880_gjus Bv5_125390_gcix Bv6_131420_diip Bv7_176190_wida Bv9_205230_uggx Bv_000960_hssc Bv2_030781z350 Bv7_175940_zzwg Bv3_068271z857 Bv4_088990_hqhd Bv3_053530_ocrf Bv9_222060_xejm Bv7_159570_afnu
Bv6_129700_rpfm Bv6_130050_njrf Bv1_004420_zgfa Bv7_175040_odrg Bv6_139150_ytdd Bv6_135161z1821 Bv_031661z3854 Bv2_025660_hfmz Bv7_156680_cnmy Bv7_180050_gsuk Bv3_056340_pecn Bv7_175470_rtfm Bv6_135500_rrew Bv3_051210_euiy Bv8_185300_wndh Bv2_039821z539 Bv5_101960_gguq Bv5_117880_fmfe Bv_014471z472 Bv6_139310_njqn Bv7_171181z2593 Bv1_021350_xamm Bv8_201470_dyus Bv6_132740_gqkf Bv3_055130_kmjt
Bv6_140640_cskj Bv7_166741z2528 Bv3_055870_okgc Bv6_149291z2178 Bv_000620_mgia Bv2_036881z418 Bv1_020920_htcx Bv1_004210_zkak Bv7_161170_rmhx Bv6_152340_fznc Bv6_144800_krna Bv5_109471z1443 Bv6_145031z2081 Bv5_104960_tyqu Bv4_093460_wfhh Bv8_190250_nxyi Bv4_079550_ziyi Bv5_106730_wmjn Bv_002540_fayj Bv4_079560_oyxq Bv9_203411z3018 Bv_026221z2487 Bv4_095670_mnss Bv9_226130_mpin Bv3_048500_wjzc
Bv_005990_pnyo Bv5_125720_gtoi Bv5_099840_spmi Bv1_006530_jagy Bv7_175270_mhgi Bv7_166961z2535 Bv1_020270_otir Bv1_013750_smoy Bv3_070200_ypps Bv5_125980_zopa Bv7_168140_qecz Bv7_162850_xszu Bv4_096071z1261 Bv7_161400_szdm Bv1_008690_mmma Bv3_065660_tjht Bv2_043220_rzpp Bv4_087370_goex Bv7_177370_dhkf Bv1_006470_ucuy Bv7_174070_xnfm Bv2_043200_faek Bv7_161010_ykjm Bv8_186610_hfuo Bv_016590_eotc
Bv9_209350_wwyo Bv2_041520_yppt Bv4_093560_wiiu Bv5_104581z1350 Bv6_154630_nrxr Bv2_041460_zkao Bv3_070440_wtti Bv_036041z5361 Bv_018571z968 Bv_016230_xpqs Bv1_021450_pxzj Bv6_156460_ejyg Bv_001610_oqaz Bv7_166510_djdd Bv9_202220_ncoq Bv6_135550_hnzj Bv4_075320_jrky Bv_019241z1111 Bv2_038670_ihau Bv2_033890_fypc Bv5_120420_hpac Bv6_155870_mnuj Bv8_188490_iywu Bv2_036020_nmug Bv_002990_omdg
Bv2_042610_cemu Bv5_122550_anjp Bv4_081880_pwae Bv9_209600_asxm Bv1_010730_neta Bv_020620_godd Bv6_146370_qxed Bv4_075300_qshd Bv1_011710_cchg Bv2_028870_gews Bv1_013461z165 Bv3_064820_wrxj Bv_028701z3041 Bv_015290_jmrk Bv6_128830_heit Bv6_151020_scty Bv2_025520_scpc Bv4_095520_ieyo Bv6_155670_htfa Bv9_220520_simc Bv6_156030_orky Bv9_218350_wuan Bv5_105650_hujt Bv7_161670_dopo Bv4_085940_zqid
Bv3_067320_pdeo Bv2_029080_eyer Bv6_154330_cnhx Bv5_106480_gzwx Bv3_068171z851 Bv9_225980_dxqh Bv6_128300_epwq Bv_007090_hqsj Bv6_130970_ofdr Bv8_185930_cpth Bv_025141z2265 Bv4_077780_umde Bv6_155400_qrdz Bv8_195410_iqhg Bv3_049060_iyqe Bv9_225680_tdgp Bv8_182990_afqo Bv4_074030_jhsa Bv_000481z8 Bv7_162070_ewug Bv3_053520_tywj Bv8_201170_iftm Bv7_178741z2651 Bv7_166680_zegj Bv2_043240_aada
Bv4_089170_ekuu Bv7_176880_osta Bv7_164881z2447 Bv7_174310_yzoq Bv8_188441z2836 Bv_013471z424 Bv6_136590_ormt Bv_017550_wgpy Bv7_173420_tcjm Bv5_122590_iwym Bv2_036791z410 Bv9_208130_euhx Bv4_084660_swcq Bv3_067850_iocc Bv1_000970_ndes Bv4_084610_hzmp Bv7_157980_ceot Bv3_058390_kpaa Bv9_214090_zdyg Bv7_169901z2586 Bv3_050490_iorz Bv2_035041z382 Bv_011980_exsm Bv8_195880_oufw Bv2_045180_htqr
Bv9_211490_ainc Bv2_038301z485 Bv4_095781z1250 Bv7_172670_phws Bv7_159420_rrma Bv2_033970_jdmd Bv1_005910_mdsd Bv1_005670_mrif Bv9_215070_jgoo Bv9_219310_xtxp Bv9_223520_nfen Bv7_163050_reum Bv6_128510_aoiz Bv_020921z1433 Bv3_055270_hcaq Bv5_107740_ewgx Bv8_184630_gaes Bv3_056770_wmxr Bv9_202230_wjfe Bv2_045260_zeog Bv3_070570_dtkw Bv5_111960_iruw Bv4_093861z1188 Bv8_188850_epef Bv2_037300_tkqp
Bv2_034940_fkdk Bv3_067460_akso Bv8_183460_crfu Bv3_052610_iqcn Bv6_131430_pkia Bv4_077260_ddhf Bv9_202710_keyx Bv2_024940_dkrj Bv1_018011z243 Bv5_108080_fmnw Bv_000540_hoty Bv_008700_pomc Bv2_032830_ucfs Bv_007240_jxcn Bv1_013311z160 Bv5_107730_otke Bv6_155030_nzts Bv1_005730_mytr Bv7_159160_zgup Bv6_142531z1978 Bv3_053340_yinn Bv2_027630_yiig Bv_007510_faer Bv2_044700_hqix Bv5_118580_jfcs
Bv1_007940_epug Bv7_172900_yjxf Bv8_189600_iupj Bv1_007330_zaay Bv2_034440_iyck Bv2_030810_dtdf Bv4_086610_cugw Bv5_119280_uxzc Bv_001880_tmuz Bv1_009550_niny Bv_013840_ryiq Bv6_150210_goer Bv9_219090_kxqj Bv1_020390_rmjk Bv_037671z6058 Bv3_063510_aeta Bv4_081820_kkdp Bv8_191290_cxdf Bv6_147840_ojkg Bv2_030980_qeqn Bv6_143900_jtej Bv3_054460_tcdj Bv1_010521z58 Bv1_012581z118 Bv2_025800_xwai
Bv5_105980_aezo Bv7_177240_zgpm Bv8_196310_nqjr Bv_012170_cpyy Bv5_124170_uuki Bv2_032820_aziq Bv_006990_wzoy Bv6_151330_ydsf Bv3_069921z901 Bv4_081670_sqdp Bv3_064250_cceg Bv1_003600_zsim Bv_005260_ynpx Bv5_106770_npix Bv5_098270_egmo Bv7_163660_qugz Bv_015830_cuqd Bv7_179691z2667 Bv1_014411z214 Bv4_078380_khtg Bv1_018510_pgsc Bv1_013800_omfh Bv9_205860_tuei Bv8_201720_nrge Bv7_167610_oygh
Bv1_022500_hpmy Bv_008430_qdfk Bv_000790_ezhe Bv9_215500_qmrs Bv5_113210_iwck Bv9_215560_zqao Bv3_062670_axdx Bv3_069550_sijd Bv4_074500_xenn Bv5_104610_tcux Bv1_016990_ephs Bv8_186870_mjho Bv9_218560_pszp Bv9_217710_ekjp Bv2_034710_htkr Bv9_204991z3040 Bv1_006550_sunf Bv8_193690_atna Bv6_151430_xjgs Bv4_091610_ncoe Bv6_147680_ottg Bv3_061200_qogc Bv2_029150_qekw Bv_027381z2763 Bv2_038750_cymo
Bv1_020700_ftdk Bv1_007910_ycni Bv_027681z2832 Bv4_093850_tari Bv1_019710_ccjj Bv6_135780_ijmx Bv3_057050_qgaj Bv7_166240_fxto Bv6_127590_ksts Bv3_053870_qjus Bv8_184811z2722 Bv7_163561z2377 Bv2_027540_nmrq Bv2_036251z399 Bv7_179100_itjc Bv9_206080_taru Bv3_069640_mjfi Bv2_041850_qzoe Bv_014741z484 Bv3_063370_ojif Bv9_211680_ioon Bv1_019550_aiqx Bv5_121540_pprh Bv4_081200_rtsu Bv9_204450_anoy
Bv2_028140_ncdw Bv4_084160_hwqt Bv5_120530_koad Bv1_001700_ewhy Bv_019361z1154 Bv5_114381z1624 Bv4_084640_hwfw Bv5_125330_cwhm Bv3_060380_koim Bv7_171030_idip Bv6_133180_zcrh Bv6_127950_upun Bv5_102070_uoqk Bv6_128361z1799 Bv8_197310_ydqs Bv2_035430_smuk Bv5_121530_prqx Bv7_163340_wgfg Bv6_131080_eunq Bv9_224670_aurc Bv6_144000_dwws Bv_012810_xmrg Bv3_067390_rgaj Bv3_062020_upng Bv7_158020_ikrc
Bv6_135300_ueoo Bv_005140_kxpq Bv9_222760_gsct Bv6_147980_dzcp Bv1_023130_pnae Bv8_186341z2741 Bv_037401z5934 Bv2_039701z531 Bv3_059130_oxug Bv6_130770_ktyo Bv3_058011z741 Bv2_036741z405 Bv2_037880_npzp Bv2_029280_onwo Bv9_207000_nzcd Bv_042081z8396 Bv6_155930_qrez Bv3_061740_rqet Bv_035941z5328 Bv4_074690_jaxj Bv4_097010_rfch Bv8_199170_kush Bv6_132190_arso Bv2_035241z384 Bv5_119150_pssx
Bv2_039190_cqjs Bv6_128590_ftrf Bv7_158550_rpxs Bv3_062750_uhju Bv9_203950_yfks Bv6_144770_ouzi Bv1_019590_agzp Bv7_165650_huoh Bv8_183630_piau Bv_017521z793 Bv7_167260_gepe Bv5_098380_cqwr Bv8_188040_qeaj Bv1_012140_dzho Bv9_213151z3289 Bv6_149990_dukc Bv_014230_iurc Bv1_002910_ogzq Bv_002431z76 Bv6_143750_xzmi Bv1_020300_mpwm Bv9_212160_ujrg Bv6_156111z2242 Bv1_020240_wtza Bv5_103820_jmcn
Bv5_125251z1735 Bv4_073030_rwor Bv4_096920_owjd Bv6_141581z1931 Bv8_182000_xkic Bv4_082800_thds Bv8_182800_kyga Bv1_014231z201 Bv7_177271z2619 Bv9_212640_sirk Bv5_105820_ddrx Bv_012791z397 Bv6_155341z2209 Bv3_056620_aehg Bv3_070120_qkjq Bv_007860_otox Bv2_046241z622 Bv3_069240_kufg Bv5_119290_xtme Bv6_139970_woit Bv2_026280_imws Bv1_017790_ucok Bv5_112961z1600 Bv9_213530_hqgr Bv9_206890_mksn
Bv6_136100_dgma Bv3_064940_yqmy Bv7_175840_seey Bv7_165460_dguw Bv4_086750_ddta Bv_029301z3215 Bv4_080290_faws Bv8_187310_qhna Bv7_180590_ptjp Bv8_199060_znkf Bv6_139430_qxsn Bv6_133420_uzry Bv5_103070_wige Bv2_033901z374 Bv5_120930_mqto Bv7_171240_ctkd Bv1_008880_kiqi Bv4_096380_rjkf Bv5_111040_dyuy Bv6_142941z1989 Bv9_206780_haeh Bv5_115300_cjoq Bv7_160540_njrm Bv2_026760_czkr Bv5_107310_ipsd
Bv5_113950_ener Bv4_078720_ehnk Bv5_105100_wgqk Bv5_110220_fnuq Bv9_221690_dgjo Bv8_182380_cpjk Bv6_141710_hoxf Bv6_140130_ymko Bv_018771z997 Bv6_144570_jpwq Bv4_074000_aqmk Bv7_162700_jaou Bv4_089300_wujk Bv2_033940_gupw Bv1_020030_wjsi Bv5_124500_mwzu Bv2_044900_jizk Bv1_009421z43 Bv7_160151z2293 Bv6_145400_ufcg Bv2_028300_mzkn Bv5_118930_yzhx Bv2_047530_uxwj Bv6_152090_ezmc Bv6_136900_phwz
Bv1_008240_hgtx Bv7_172060_jids Bv9_222750_sgig Bv5_103490_prth Bv8_183670_ymne Bv_016911z681 Bv9_221330_dohi Bv3_051010_swoz Bv_010731z331 Bv7_177960_sqfu Bv4_083810_qsct Bv6_130070_zqkr Bv8_185230_yuuh Bv6_134510_ftsu Bv2_032990_jeyh Bv9_206110_oaka Bv9_219320_insg Bv1_021160_iidu Bv3_070790_ihpj Bv9_205390_jdzu Bv6_145211z2088 Bv1_014200_ohpd Bv6_154770_kcxz Bv4_083700_ycew Bv4_094080_jnme
Bv9_214320_efuw Bv6_150760_misa Bv5_114300_aonf Bv4_087160_czqy Bv9_206771z3075 Bv6_140790_fisk Bv4_072220_zfoe Bv4_078580_cezp Bv_041931z8266 Bv_015400_isox Bv6_137410_jqmj Bv5_116260_ttwk Bv4_076890_mpor Bv4_089540_uzph Bv5_116570_zccg Bv5_104980_xdqw Bv1_014290_iccf Bv6_144830_iwgs Bv3_054630_ikri Bv3_062150_rjzd Bv6_143731z2023 Bv9_222860_dmzk Bv6_130180_tiqg Bv1_004140_ayfy Bv4_092110_sczr
Bv8_195240_dpnt Bv_033090_ygnp Bv6_129790_utgs Bv_001430_jzfi Bv7_162840_npek Bv9_202680_nqhq Bv_007570_mdhp Bv1_013720_ckar Bv1_002420_qgwp Bv5_101350_zccx Bv6_146980_nfrq Bv7_173150_guey Bv6_134250_dhqd Bv4_071070_zrge Bv6_133250_ytyg Bv7_174560_ynzf Bv8_188340_fiwo Bv1_008250_qqgu Bv5_114330_eyep Bv8_185800_rssr Bv8_195370_ofed Bv3_057100_adgm Bv7_179381z2658 Bv7_166550_odhm Bv1_013090_gaqz
Bv_012560_zsxp Bv2_039800_fhkx Bv8_198100_cgfo Bv2_046000_nrqg Bv8_189860_jukz Bv5_126410_cetj Bv7_161151z2314 Bv2_039340_gnie Bv5_112230_minw Bv9_213740_psjj Bv5_127021z1791 Bv8_193360_roco Bv7_164760_zgzn Bv7_165260_nqcy Bv3_068550_cndj Bv_005910_orfo Bv3_057800_mynk Bv_040391z7369 Bv7_177070_myzy Bv7_161970_yagt Bv8_190560_hhyh Bv2_026350_kdtm Bv8_182760_zhur Bv2_040640_hjzw Bv3_054560_jhde
Bv_016611z631 Bv4_086881z1099 Bv3_052120_oowd Bv4_073750_uydp Bv5_124790_ktxf Bv6_145441z2100 Bv8_194460_syor Bv9_219880_guqg Bv3_060980_ypeh Bv6_136980_zfih Bv2_031750_rqdc Bv3_056690_ccqm Bv5_113710_gmoa Bv6_149490_kpsy Bv5_122610_pgej Bv3_059620_npjf Bv6_152160_peke Bv2_038251z482 Bv9_222870_qpnm Bv9_225170_efgh Bv9_213190_uifq Bv2_037440_ifnz Bv4_075110_mouj Bv4_081710_ifnk Bv_042071z8383
Bv4_092961z1168 Bv4_079210_gpsk Bv7_163110_khwn Bv2_028770_tsxf Bv9_214490_ofji Bv6_146280_ztsd Bv5_106740_mznh Bv8_186910_etyu Bv3_065330_zyca Bv4_082670_dfut Bv5_121370_pczh Bv3_064790_nqzd Bv4_073080_kuxh Bv6_144350_tscg Bv6_145140_chao Bv1_019090_rims Bv4_080490_zeag Bv_038921z6643 Bv1_012310_qonh Bv_013720_erkt Bv7_158570_fdqt Bv1_018590_qugu Bv2_045690_ecef Bv7_167060_xxzd Bv6_155050_yefe
Bv3_061970_zxzr Bv1_010520_zzpc Bv8_187900_xsch Bv7_164730_jaer Bv7_162560_uueu Bv5_104350_qhpn Bv8_201070_sxhr Bv8_201450_wmys Bv1_006750_ogru Bv_008380_ppyd Bv3_068500_ymit Bv_004790_dsst Bv5_098260_mokf Bv8_196630_yaek Bv9_212250_yotn Bv5_104100_unef Bv1_020370_uwew Bv9_220230_yqft Bv6_140590_rqdw Bv5_101480_imzu Bv6_129040_rtkj Bv8_201890_jwdi Bv7_172620_qeoa Bv6_146470_ehxw Bv5_126231z1763

Regulon: Bv6_133680_nuri targets
